Organism: Oesophagostomum dentatum. Proteins placed by automatic annotation (unreviewed entries).

Member: dihydropyrimidine dehydrogenase (NADP(+)) (EC 1.3.1.2). Genes: OESDEN_01103 (A0A0B1TTZ7)
  5,6-dihydrouracil + NADP(+) = uracil + NADPH + H(+) [RHEA:18093]

Pathway: beta-alanine biosynthesis (amino-acid biosynthesis) in Oesophagostomum dentatum.
